Phenylalanine metabolism in Bacteroides cellulosilyticus ERR1022414
Subsystem of AGORA2 Bacteroides cellulosilyticus ERR1022414, a genome-scale metabolic model of Bacteroides cellulosilyticus ERR1022414, version 2.01. It holds 11 reactions and 10 genes.

- D-Erythrose 4-phosphate + H2O + Phosphoenolpyruvate → 2-Dehydro-3-deoxy-D-arabino-heptonate 7-phosphate + phosphate in the cytosol. 3-deoxy-D-arabino-heptulosonate 7-phosphate synthetase (EC 4.1.2.15), encoded by ERR1022414.contigs.RAST.CDS.3196 and unknown genes.
- 2-Dehydro-3-deoxy-D-arabino-heptonate 7-phosphate → 3-Dehydroquinate + phosphate in the cytosol. 3-dehydroquinate synthase (EC 4.2.3.4), encoded by ERR1022414.contigs.RAST.CDS.4805.
- 3-Dehydroquinate → 3-Dehydroshikimate + H2O in the cytosol. 3-dehydroquinate dehydratase, irreversible (EC 4.2.1.10), encoded by ERR1022414.contigs.RAST.CDS.3754.
- 3-Dehydroshikimate + H+ + NADPH ⇌ NADP+ + Shikimate in the cytosol. shikimate dehydrogenase (EC 1.1.1.25), encoded by ERR1022414.contigs.RAST.CDS.4861.
- ATP + Shikimate → ADP + H+ + Shikimate 5-phosphate in the cytosol. shikimate kinase (EC 2.7.1.71), encoded by ERR1022414.contigs.RAST.CDS.409.
- Phosphoenolpyruvate + Shikimate 5-phosphate ⇌ 5-O-(1-Carboxyvinyl)-3-phosphoshikimate + phosphate in the cytosol. 3-phosphoshikimate 1-carboxyvinyltransferase (EC 2.5.1.19), encoded by ERR1022414.contigs.RAST.CDS.4781.
- 5-O-(1-Carboxyvinyl)-3-phosphoshikimate → chorismate + phosphate in the cytosol. chorismate synthase (EC 4.2.3.5), encoded by ERR1022414.contigs.RAST.CDS.2225.
- chorismate → Prephenate in the cytosol. chorismate mutase (EC 5.4.99.5), no gene assigned.
- L-Arogenate + Oxaloacetate ⇌ L-aspartate + Prephenate in the cytosol. L-arogenate:2-oxoglutarate aminotransferase (EC 2.6.1.57), encoded by ERR1022414.contigs.RAST.CDS.3195.
- H+ + Prephenate → CO2 + H2O + keto-phenylpyruvate in the cytosol. prephenate dehydratase (EC 4.2.1.51), encoded by ERR1022414.contigs.RAST.CDS.3194.
- 2-Oxoglutarate + L-phenylalanine ⇌ L-glutamate + keto-phenylpyruvate in the cytosol. Phenylalanine Transaminase (EC 2.6.1.1, 2.6.1.42, 2.6.1.5, 2.6.1.57, 2.6.1.58, 2.6.1.9), encoded by ERR1022414.contigs.RAST.CDS.3195 or (unknown gene and ERR1022414.contigs.RAST.CDS.4243).

Genes: ERR1022414.contigs.RAST.CDS.2225, ERR1022414.contigs.RAST.CDS.3196, ERR1022414.contigs.RAST.CDS.4805, ERR1022414.contigs.RAST.CDS.3754, ERR1022414.contigs.RAST.CDS.3195, ERR1022414.contigs.RAST.CDS.4243, ERR1022414.contigs.RAST.CDS.3194, ERR1022414.contigs.RAST.CDS.4781, ERR1022414.contigs.RAST.CDS.4861, ERR1022414.contigs.RAST.CDS.409